Tetrahydrofolate biosynthesis in Mesorhizobium tamadayense

Class: Cofactor biosynthesis. Proteins placed by automatic annotation (unreviewed entries).

Sub-pathway: 2-amino-4-hydroxy-6-hydroxymethyl-7,8-dihydropteridine diphosphate from 7,8-dihydroneopterin triphosphate
Step 3 of 4: dihydroneopterin aldolase (EC 4.1.2.25). Genes: folB (EH240_10220, A0A3P3FYV7)
  7,8-dihydroneopterin = 6-hydroxymethyl-7,8-dihydropterin + glycolaldehyde [RHEA:10540]

Sub-pathway: 7,8-dihydrofolate from 2-amino-4-hydroxy-6-hydroxymethyl-7,8-dihydropteridine diphosphate and 4-aminobenzoate
Step 1 of 2: dihydropteroate synthase (EC 2.5.1.15). Genes: folP (EH240_10215, A0A3P3FY67)
  (7,8-dihydropterin-6-yl)methyl diphosphate + 4-aminobenzoate = 7,8-dihydropteroate + diphosphate [RHEA:19949]
Step 2 of 2: tetrahydrofolate synthase (EC 6.3.2.17). Genes: EH240_28680 (A0A3P3F542)
  (6S)-5,6,7,8-tetrahydrofolyl-(gamma-L-Glu)(n) + L-glutamate + ATP = (6S)-5,6,7,8-tetrahydrofolyl-(gamma-L-Glu)(n+1) + ADP + phosphate + H(+) [RHEA:10580]

Sub-pathway: 5,6,7,8-tetrahydrofolate from 7,8-dihydrofolate
Step 1 of 1: dihydrofolate reductase (EC 1.5.1.3). Genes: EH240_02115 (A0A3P3G899)
  (6S)-5,6,7,8-tetrahydrofolate + NADP(+) = 7,8-dihydrofolate + NADPH + H(+) [RHEA:15009]

Not placed at a step:
Other members. Genes: folK (EH240_10225, A0A3P3FZM0)
